Phenazine biosynthesis - Sandaracinobacteroides saxicola
KEGG pathway sand00405
Organism: Sandaracinobacteroides saxicola (Prokaryotes > Bacteria > Alphaproteobacteria > Sandaracinobacteroides)
Projected from a reference pathway through KEGG orthologs, so not all of it need apply to this organism.
Class: Metabolism > Biosynthesis of other secondary metabolites

## Reactions
  (5S,6S)-6-Amino-5-hydroxycyclohexa-1,3-diene-1-carboxylate <=> (1R,6S)-6-Amino-5-oxocyclohex-2-ene-1-carboxylate (R09707, EC 5.3.3.17). Catalysed by trans-2,3-dihydro-3-hydroxyanthranilate isomerase: H3309_05345.
  Chorismate => Anthranilate. Chorismate + L-Glutamine <=> Anthranilate + Pyruvate + L-Glutamate (R00986, EC 4.1.3.27). Catalysed by anthranilate synthase component I: H3309_03970; anthranilate synthase component II: H3309_03955.
